GAPFILLING (hanpo-GEM): Selenocompound metabolism
Organism: Ogataea polymorpha
11 reactions and 11 genes.

1. methionyl-tRNA synthetase, EC 6.1.1.10
   ATP + L-methionine + tRNA(Met) -> AMP + diphosphate + Met-tRNA(Met)  (mitochondrion)
   Genes: Hanpo2_100743
   Note: Included by getModelFromHomology

2. sulfate adenylyltransferase, EC 2.7.7.4
   ATP + H+ + sulphate -> 5'-adenylyl sulfate + diphosphate  (cytoplasm)
   Genes: Hanpo2_16498 or Hanpo2_25166
   Note: Included by getModelFromHomology

3. thioredoxin reductase (NADPH), EC 1.8.1.9
   H+ + NADPH + TRX1 disulphide -> NADP(+) + TRX1  (cytoplasm)
   Genes: (Hanpo2_9853 and Hanpo2_15714) or (Hanpo2_9853 and Hanpo2_47747) or Hanpo2_9853
   Note: Included by getModelFromHomology

4. thioredoxin reductase (NADPH), EC 1.8.1.7, 1.8.1.9
   H+ + NADPH + TRX1 disulphide -> NADP(+) + TRX1  (mitochondrion)
   Genes: (Hanpo2_47747 and Hanpo2_9853) or (Hanpo2_47747 and Hanpo2_15533)
   Note: Included by getModelFromHomology

5. 5-methyltetrahydropteroyltriglutamate-homocysteine S-methyltransferase, EC 2.1.1.14
   5-methyltetrahydropteroyltri-L-glutamic acid + L-homocysteine -> L-methionine + tetrahydropteroyltri-L-glutamic acid  (cytoplasm)
   Genes: Hanpo2_17032
   Note: Included by getModelFromHomology

6. methionyl-tRNA synthetase, EC 6.1.1.10
   ATP + L-methionine + tRNA(Met) -> AMP + diphosphate + Met-tRNA(Met)  (cytoplasm)
   Genes: Hanpo2_84152
   Note: Included by getModelFromHomology

7. cystathionine b-lyase, EC 4.4.1.8
   H2O + L-cystathionine -> ammonium + L-homocysteine + pyruvate  (cytoplasm)
   Genes: Hanpo2_47169
   Note: Included by getModelFromHomology

8. methionine synthase, EC 2.1.1.14
   5-methyltetrahydrofolate + L-homocysteine -> H+ + L-methionine + THF  (cytoplasm)
   Genes: Hanpo2_17032
   Note: Included by getModelFromHomology

9. cystathionine g-lyase, EC 4.4.1.1
   H2O + L-cystathionine -> 2-oxobutanoate + ammonium + L-cysteine  (cytoplasm)
   Genes: Hanpo2_47169
   Note: Included by getModelFromHomology

10. cystathionine gamma-synthase, EC 2.5.1.48
   L-cysteine + O-acetyl-L-homoserine -> acetate + H+ + L-cystathionine  (cytoplasm)
   Genes: Hanpo2_15783
   Note: Included by getModelFromHomology

11. O-succinylhomoserine lyase (L-cysteine), EC 4.4.1.1
   L-cysteine + O-succinyl-L-homoserine <-> H+ + L-cystathionine + succinate  (cytoplasm)
   Genes: Hanpo2_15783 or Hanpo2_47169
   Note: Included by getModelFromHomology

Genes: Hanpo2_17032, Hanpo2_47169, Hanpo2_15783, Hanpo2_84152, Hanpo2_100743, Hanpo2_16498, Hanpo2_25166, Hanpo2_9853, Hanpo2_15714, Hanpo2_47747, Hanpo2_15533